# One carbon pool by folate - Scrofimicrobium appendicitidis
KEGG pathway sapp00670
Organism: Scrofimicrobium appendicitidis (Prokaryotes > Bacteria > Actinomycetota > Scrofimicrobium)
Projected from a reference pathway through KEGG orthologs, so not all of it need apply to this organism.
Only part of this genome's gene assignments is listed here.
Class: Metabolism > Metabolism of cofactors and vitamins

[Reactions]
Tetrahydrofolate <=> 5,10-Methylenetetrahydrofolate. 5,10-Methylenetetrahydrofolate + Glycine + H2O <=> Tetrahydrofolate + L-Serine (R00945, EC 2.1.2.1). Catalysed by glycine hydroxymethyltransferase: glyA (SAC06_02130).
Betaine aldehyde => Betaine. Betaine aldehyde + NAD+ + H2O <=> Betaine + NADH + 2 H+ (R02565, EC 1.2.1.8). Catalysed by betaine-aldehyde dehydrogenase: SAC06_09255.
Betaine aldehyde => Betaine. Betaine aldehyde + NADP+ + H2O <=> Betaine + NADPH + 2 H+ (R02566, EC 1.2.1.8). Catalysed by betaine-aldehyde dehydrogenase: SAC06_09255.
L-Methionine => S-Adenosyl-L-methionine. Orthophosphate + Diphosphate + S-Adenosyl-L-methionine <=> ATP + L-Methionine + H2O (R00177, EC 2.5.1.6). Catalysed by S-adenosylmethionine synthetase: metK (SAC06_05715).
5,10-Methenyltetrahydrofolate => Tetrahydrofolate. 5'-Phosphoribosylglycinamide + 5,10-Methenyltetrahydrofolate + H2O <=> 5'-Phosphoribosyl-N-formylglycinamide + Tetrahydrofolate (R04326, EC 2.1.2.2). Catalysed by phosphoribosylglycinamide formyltransferase 1: purN (SAC06_04570).
10-Formyltetrahydrofolate => Tetrahydrofolate. 10-Formyltetrahydrofolate + H2O <=> Formate + Tetrahydrofolate (R00944, EC 3.5.1.10). Catalysed by formyltetrahydrofolate deformylase: purU (SAC06_09700).
10-Formyltetrahydrofolate <=> Tetrahydrofolate. 10-Formyltetrahydrofolate + 5'-Phosphoribosylglycinamide <=> Tetrahydrofolate + 5'-Phosphoribosyl-N-formylglycinamide (R04325, EC 2.1.2.2). Catalysed by phosphoribosylglycinamide formyltransferase 1: purN.
10-Formyltetrahydrofolate <=> Tetrahydrofolate. 10-Formyltetrahydrofolate + 1-(5'-Phosphoribosyl)-5-amino-4-imidazolecarboxamide <=> Tetrahydrofolate + 1-(5'-Phosphoribosyl)-5-formamido-4-imidazolecarboxamide (R04560, EC 2.1.2.3). Catalysed by phosphoribosylaminoimidazolecarboxamide formyltransferase / IMP cyclohydrolase: purH (SAC06_00530).

[Other genes on the map]
lpdA (SAC06_02800): dihydrolipoyl dehydrogenase [K00382; EC 1.8.1.4]
lpdA (SAC06_06515): dihydrolipoyl dehydrogenase [K00382; EC 1.8.1.4]
